Tetrahydrofolate biosynthesis in Frankia casuarinae

Class: Cofactor biosynthesis. Proteins placed by automatic annotation (unreviewed entries).

Sub-pathway: 2-amino-4-hydroxy-6-hydroxymethyl-7,8-dihydropteridine diphosphate from 7,8-dihydroneopterin triphosphate
Step 3 of 4: dihydroneopterin aldolase (EC 4.1.2.25). Genes: Francci3_4406 (Q2J4P0)
  7,8-dihydroneopterin = 6-hydroxymethyl-7,8-dihydropterin + glycolaldehyde [RHEA:10540]
Step 4 of 4: 2-amino-4-hydroxy-6-hydroxymethyldihydropteridine diphosphokinase (EC 2.7.6.3). Genes: Francci3_4405 (Q2J4P1)
  6-hydroxymethyl-7,8-dihydropterin + ATP = (7,8-dihydropterin-6-yl)methyl diphosphate + AMP + H(+) [RHEA:11412]

Sub-pathway: 7,8-dihydrofolate from 2-amino-4-hydroxy-6-hydroxymethyl-7,8-dihydropteridine diphosphate and 4-aminobenzoate
Step 1 of 2: dihydropteroate synthase (EC 2.5.1.15). Genes: Francci3_4407 (Q2J4N9)
  (7,8-dihydropterin-6-yl)methyl diphosphate + 4-aminobenzoate = 7,8-dihydropteroate + diphosphate [RHEA:19949]
